Glycerophospholipid metabolism in Paenibacillus pectinilyticus

Class: Membrane lipid metabolism. Proteins placed by automatic annotation (unreviewed entries).

Member: glycerol-3-phosphate dehydrogenase [NAD(P)(+)] (EC 1.1.1.94); glycerol-3-phosphate dehydrogenase (NAD(+)) (EC 1.1.1.8). Genes: gpsA (A8709_32355, A0A1C0ZWV6)
  sn-glycerol 3-phosphate + NAD(+) = dihydroxyacetone phosphate + NADH + H(+) [RHEA:11092]
  sn-glycerol 3-phosphate + NADP(+) = dihydroxyacetone phosphate + NADPH + H(+) [RHEA:11096]
Member: heptaprenylglyceryl phosphate synthase (EC 2.5.1.n9). Genes: pcrB (A8709_20885, A0A1C0ZYI8)
  sn-glycerol 1-phosphate + all-trans-heptaprenyl diphosphate = 3-heptaprenyl-sn-glycero-1-phosphate + diphosphate [RHEA:33495]
